Exchange and demand reactions in Bacillus halmapalus DSM 8723
Subsystem of EMBL GEMs Bacillus halmapalus DSM 8723, a genome-scale metabolic model of Bacillus halmapalus DSM 8723. It holds 161 reactions.

Boundary reactions, extracellular space, both ways: D-Glucose; H2O; 2-Dehydro-D-gluconate; H+; 2-Phosphoglycolate; L-Leucine; 3'-AMP; 3'-cmp; 3'-GMP; 3-Methylbutanoic acid; 3'-UMP; L-Alanine; Chloride; Dextrin; L-Arabinose; L Arabinitol; Acetoacetate; Acetaldehyde; N-Acetyl-D-glucosamine; Acetate; Choline; Phosphate; Riboflavin; R Acetoin; Ammonium; L-Malate; D-Alanyl-D-alanine; D-Alanine; L-Glutamine; Glycine; L-Threonine; L-Arginine; Allantoin; Cys-Gly; Maltose; Maltotriose; D Arabinose; Fe3+; L-Lysine; L-Aspartate; Potassium; L-Proline; Methanol; Butanesulfonate; Butyrate (n-C4:0); Calcium; 1,5-Diaminopentane; Catechol; Cellulose (n=6 repeating units); Choline sulfate; Citrate; Magnesium; Mn2+; Co2+; Zinc; Succinate; Formate; CO2; L-Carnitine; Cu2+; Cu+; O2; L-Glutamate; Cytidine; Decanoate (n-C10:0); Deoxycytidine; D-Lactate; D-Serine; D-Galacturonate; Ethanesulfonate; Ethanol; H2; Fe2+; D-Fructose; Fumarate; Sn-Glycero-3-phosphoethanolamine; D-Galactose; Galactitol; D-Glucosamine; Reduced glutathione; D-Gluconate; D Gluconate; D-Glucuronate; Glycerol 3-phosphate; Glycine betaine; Glycerol; Oxidized glutathione; Hydrogen peroxide; Guanine; Hydrogen sulfide; Protoheme; Hexanesulfonate; 4-Hydroxyphenylacetate; Hypoxanthine; Taurine; L-Isoleucine; Isethionic acid; Lactose; L-Lactate; Maltoheptaose; D-Mannose; Mannotetraose; Two linked disacharide pentapeptide murein units (uncrosslinked, middle of chain); Two disacharide linked murein units, pentapeptide crosslinked tetrapeptide (A2pm->D-ala) (middle of chain); Two disacharide linked murein units, pentapeptide corsslinked tripeptide (A2pm->A2pm) (middle of chain); Three linked disacharide pentapeptide murein units (uncrosslinked, middle of chain); Three disacharide linked murein units (pentapeptide crosslinked tetrapeptide (A2pm->D-ala) tetrapeptide corsslinked tetrapeptide (A2pm->D-ala)) (middle of chain); Two disacharide linked murein units, tetrapeptide corsslinked tetrapeptide (A2pm->D-ala) (middle of chain); Three disacharide linked murein units (tetrapeptide crosslinked tetrapeptide (A2pm->D-ala) & tetrapeptide corsslinked tetrapeptide (A2pm->D-ala)) (middle of chain); Two linked disacharide pentapeptide and tetrapeptide murein units (uncrosslinked, middle of chain); Two linked disacharide tetrapeptide murein units (uncrosslinked, middle of chain); Two linked disacharide tetrapeptide and tripeptide murein units (uncrosslinked, middle of chain); Two linked disacharide pentapeptide and tripeptide murein units (uncrosslinked, middle of chain); Melibiose; L-Methionine; L Methionine S oxide; D-Mannitol; Molybdate; Undecaprenyl-diphospho-N-acetylmuramoyl-(N-acetylglucosamine)-L-ala-D-glu-meso-2,6-diaminopimeloyl-D-ala-D-ala; Undecaprenyl diphosphate; Methanesulfonate; Nitrite; Nitrate; Nitric oxide; Uridine; Octanoate (n-C8:0); Phenylacetic acid; (R)-Pantothenate; Propionate (n-C3:0); L-Prolinylglycine; Putrescine; Pullulan (n=1200 repeat units, alpha-1,4 and alph-1,6 bounds); Pyruvate; Sulfate; Urate; L-Tryptophan; L-Valine; Raffinose; Spermidine; D-Ribose; D-Sorbitol; Sulfite; Sulfur; Sucrose; Sulfoacetate; Thiamin; Thymidine; Toluene; Trehalose; Thiosulfate.
Boundary reactions, extracellular space, both ways: Undecaprenyl phosphate; Uracil; Xanthine; Xylan (4 backbone units, 1 glcur side chain); D-Xylose.
Boundary reactions, cytosol, leaves the system: 4-Hydroxy-benzyl alcohol; 5'-deoxyribose; 4-hydroxy-5-methyl-3(2H)-furanone; Lipoate (protein bound); Molybdate; Siroheme.